Carotenoid biosynthesis - Neisseria flavescens
KEGG pathway nfv00906
Organism: Neisseria flavescens (Prokaryotes > Bacteria > Betaproteobacteria > Neisseria)
Derived from the reference map by orthology, which does not show that the pathway is active here.
Class: Metabolism > Metabolism of terpenoids and polyketides

## Reactions
Geranylgeranyl diphosphate => Prephytoene diphosphate. 2 Geranylgeranyl diphosphate <=> Diphosphate + Prephytoene diphosphate (R02065, EC 2.5.1.32). Catalysed by 15-cis-phytoene synthase: hpnD (FAH67_06640).
Prephytoene diphosphate => 15-cis-Phytoene. Prephytoene diphosphate <=> Diphosphate + 15-cis-Phytoene (R04218, EC 2.5.1.32). Catalysed by 15-cis-phytoene synthase: hpnD.
Prephytoene diphosphate => 15-cis-Phytoene. Prephytoene diphosphate <=> all-trans-Phytoene + Diphosphate (R07270, EC 2.5.1.32). Catalysed by 15-cis-phytoene synthase: hpnD.
